phytyl diphosphate biosynthesis

Organism: Sorghum bicolor
Source: SorghumBicolorCyc table of 20230103 (computationally predicted pathway/genome database)

Steps:
1. geranylgeranyl diphosphate + NADPH + H+ => dihydrogeranylgeranyl diphosphate + NADP+ (EC 1.3.1; RXN-7658)
   enzyme: geranylgeranyl diphosphate reductase, encoded by Sobic.003G122100, Sobic.004G238500
2. dihydrogeranylgeranyl diphosphate + NADPH + H+ => tetrahydrogeranylgeranyl diphosphate + NADP+ (EC 1.3.1; RXN-7659)
   enzyme: dihydrogeranylgeranyl diphosphate reductase, encoded by Sobic.003G122100, Sobic.004G238500
3. tetrahydrogeranylgeranyl diphosphate + NADPH + H+ => phytyl diphosphate + NADP+ (EC 1.3.1; RXN-7660)
   enzyme: tetrahydrogeranylgeranyl diphosphate reductase, encoded by Sobic.003G122100, Sobic.004G238500

Genes (2): Sobic.003G122100, Sobic.004G238500

Identifier: PWY-5063
Synonyms: phytyl pyrophosphate biosynthesis; phytyl-PP biosynthesis
Pathway class: Phytyl Diphosphate Biosynthesis
Part of: superpathway of phylloquinol biosynthesis
Linked pathways: phytyl diphosphate -> chlorophyll a biosynthesis I -> vitamin E biosynthesis (tocopherols) -> phylloquinol biosynthesis
Evidence in the reference record: author statement, computational
References: PMID 15568974

Summary (from the reference record of this pathway):
General information: The phytyl chain is an essential component in the structure of the diverse group of prenyllipids such as chlorophylls, tocopherols and phylloquinone [PMID 9492312]. The phytyl chain allows for the insertion of those compounds into the hydrophobic core of membranes such as the plastid membrane of chloroplasts and etioplasts. Two date, in the case of the formation of chlorophylls, two pathways of prenylation have been considered: a) the first concerns the prenylation of chlorophyllide a with geranylgeranyl diphosphate (GGPP) to form geranylgeranyl-chlorophyllide a, this latter being then converted through several successive steps of reduction to form chlorophyll a (see chlorophyll a biosynthesis II), and b) the second first converts geranylgeranyl diphosphate to phytyl diphosphate (phyPP, this pathway), this latter compound being prenylated to chlorophyllide a to form chlorophyll a. The former route was detected in plant etioplasts [PMID 7408876], whilst the second was reported in chloroplasts (where tocopherol [PMID 7447462] and phylloquinone [PMID 7274213] also appear to be using route of prenylation using preformed phyPP). Enzyme information: In Arabidopsis thaliana a multifunctional enzyme was shown to be able to catalyze the multiple reduction steps in both routes: GGPP to phyPP as well as GG-chlorophyllide a to chlorophyll a [PMID 9492312].
